NAD biosynthesis in Phocaeicola salanitronis DSM 18170

Genome GCF_000190575.1 (Bacteroidota); 7 of 9 orthologous groups present.

- NadB, Aspartate oxidase (COG0029; EC 1.4.3.16): BACSA_RS12170 (WP_013618392.1, 530 aa)
- NadA, Quinolinate synthase (COG0379; EC 2.5.1.72): BACSA_RS11515 (WP_013618271.1, 330 aa)
- NadC, Nicotinate-nucleotide pyrophosphorylase (COG0157; EC 2.4.2.19): BACSA_RS17005 (WP_013619253.1, 284 aa)
- PncB, Nicotinate phosphoribosyltransferase (COG1488; EC 6.3.4.21): BACSA_RS14580 (WP_013618796.1, 388 aa)
- NadD, Nicotinate mononucleotide adenylyltransferase (COG1057; EC 2.7.7.18): BACSA_RS09305 (WP_013617853.1, 200 aa)
- NadE, NAD+ synthase (COG0171; EC 6.3.1.5): BACSA_RS04850 (WP_013616998.1, 643 aa)
- PncC, Nicotinamide mononucleotide deamidase (COG1546; EC 3.5.1.42): BACSA_RS02910 (WP_013616630.1, 166 aa)
Not found in this genome: NadR (COG1056), NadR3 (COG3172)
